Organism: Brachypodium distachyon
Source: MapMan bin assignment (PLAZA 5.0)

Genes assigned to this bin (3):
- LOC100828238 (3-hydroxy-3-methylglutaryl-coenzyme A reductase 3)
- LOC100832962 (3-hydroxy-3-methylglutaryl-coenzyme A reductase 1)
- LOC100840327 (3-hydroxy-3-methylglutaryl-coenzyme A reductase 3)

MapMan bin: Secondary metabolism > terpenoids > mevalonate pathway > 3-hydroxy-3-methylglutaryl-CoA reductase
Identifier: 9.1.1.3
Parent bin: Secondary metabolism > terpenoids > mevalonate pathway
